A KEGG organism pathway
Organism: Malaciobacter mytili (Prokaryotes > Bacteria > Campylobacterota > Malaciobacter)
Projected from a reference pathway through KEGG orthologs, so not all of it need apply to this organism.

Reactions
L-Tyrosine => L-Tyrosyl-tRNA(Tyr). ATP + L-Tyrosine + tRNA(Tyr) <=> AMP + Diphosphate + L-Tyrosyl-tRNA(Tyr) (R02918, EC 6.1.1.1). Catalysed by tyrosyl-tRNA synthetase: tyrS (AMYT_0844).
L-Alanine => L-Alanyl-tRNA. ATP + L-Alanine + tRNA(Ala) <=> AMP + Diphosphate + L-Alanyl-tRNA (R03038, EC 6.1.1.7). Catalysed by alanyl-tRNA synthetase: alaS (AMYT_0313).
L-Arginine => L-Arginyl-tRNA(Arg). ATP + L-Arginine + tRNA(Arg) <=> AMP + Diphosphate + L-Arginyl-tRNA(Arg) (R03646, EC 6.1.1.19). Catalysed by arginyl-tRNA synthetase: argS (AMYT_0293).
L-Asparaginyl-tRNA(Asn) => L-Aspartyl-tRNA(Asn). L-Asparaginyl-tRNA(Asn) + L-Glutamate + Orthophosphate + ADP <=> L-Aspartyl-tRNA(Asn) + L-Glutamine + ATP + H2O (R04212, EC 6.3.5.6). Catalysed by aspartyl-tRNA(Asn)/glutamyl-tRNA(Gln) amidotransferase subunit A: gatA (AMYT_1284); aspartyl-tRNA(Asn)/glutamyl-tRNA(Gln) amidotransferase subunit B: gatB (AMYT_0087); aspartyl-tRNA(Asn)/glutamyl-tRNA(Gln) amidotransferase subunit C: gatC (AMYT_2466).
L-Cysteine => L-Cysteinyl-tRNA(Cys). ATP + L-Cysteine + tRNA(Cys) <=> AMP + Diphosphate + L-Cysteinyl-tRNA(Cys) (R03650, EC 6.1.1.16). Catalysed by cysteinyl-tRNA synthetase: cysS (AMYT_2437).
Glutaminyl-tRNA => L-Glutamyl-tRNA(Gln). Glutaminyl-tRNA + L-Glutamate + Orthophosphate + ADP <=> L-Glutamyl-tRNA(Gln) + L-Glutamine + ATP + H2O (R03905, EC 6.3.5.7). Catalysed by aspartyl-tRNA(Asn)/glutamyl-tRNA(Gln) amidotransferase subunit A: gatA; aspartyl-tRNA(Asn)/glutamyl-tRNA(Gln) amidotransferase subunit B: gatB; aspartyl-tRNA(Asn)/glutamyl-tRNA(Gln) amidotransferase subunit C: gatC.
Glycine => Glycyl-tRNA(Gly). ATP + Glycine + tRNA(Gly) <=> AMP + Diphosphate + Glycyl-tRNA(Gly) (R03654, EC 6.1.1.14). Catalysed by glycyl-tRNA synthetase alpha chain: glyQ (AMYT_2241); glycyl-tRNA synthetase beta chain: glyS (AMYT_1440).
L-Histidine => L-Histidyl-tRNA(His). ATP + L-Histidine + tRNA(His) <=> AMP + Diphosphate + L-Histidyl-tRNA(His) (R03655, EC 6.1.1.21). Catalysed by histidyl-tRNA synthetase: hisZ (AMYT_0154), hisS (AMYT_1737).
L-Isoleucine => L-Isoleucyl-tRNA(Ile). ATP + L-Isoleucine + tRNA(Ile) <=> AMP + Diphosphate + L-Isoleucyl-tRNA(Ile) (R03656, EC 6.1.1.5). Catalysed by isoleucyl-tRNA synthetase: ileS (AMYT_0623).
L-Leucine => L-Leucyl-tRNA. ATP + L-Leucine + tRNA(Leu) <=> AMP + Diphosphate + L-Leucyl-tRNA (R03657, EC 6.1.1.4). Catalysed by leucyl-tRNA synthetase: leuS (AMYT_0499).
L-Lysine => L-Lysyl-tRNA. ATP + L-Lysine + tRNA(Lys) <=> AMP + Diphosphate + L-Lysyl-tRNA (R03658, EC 6.1.1.6). Catalysed by lysyl-tRNA synthetase, class II: lysS (AMYT_0857).
L-Methionine => L-Methionyl-tRNA. ATP + L-Methionine + tRNA(Met) <=> AMP + Diphosphate + L-Methionyl-tRNA (R03659, EC 6.1.1.10). Catalysed by methionyl-tRNA synthetase: metS (AMYT_1458).
L-Methionyl-tRNA + 10-Formyltetrahydrofolate <=> Tetrahydrofolate + N-Formylmethionyl-tRNA (R03940, EC 2.1.2.9). Catalysed by methionyl-tRNA formyltransferase: AMYT_0889, fmt (AMYT_2062).
L-Phenylalanine => L-Phenylalanyl-tRNA(Phe). ATP + L-Phenylalanine + tRNA(Phe) <=> AMP + Diphosphate + L-Phenylalanyl-tRNA(Phe) (R03660, EC 6.1.1.20). Catalysed by phenylalanyl-tRNA synthetase alpha chain: pheS (AMYT_0359); phenylalanyl-tRNA synthetase beta chain: pheT (AMYT_0358).
L-Proline => L-Prolyl-tRNA(Pro). ATP + L-Proline + tRNA(Pro) <=> AMP + Diphosphate + L-Prolyl-tRNA(Pro) (R03661, EC 6.1.1.15). Catalysed by prolyl-tRNA synthetase: proS (AMYT_0489).
L-Serine => L-Seryl-tRNA(Ser). ATP + L-Serine + tRNA(Ser) <=> AMP + Diphosphate + L-Seryl-tRNA(Ser) (R03662, EC 6.1.1.11). Catalysed by seryl-tRNA synthetase: serS (AMYT_0436).
L-Threonine => L-Threonyl-tRNA(Thr). ATP + L-Threonine + tRNA(Thr) <=> AMP + Diphosphate + L-Threonyl-tRNA(Thr) (R03663, EC 6.1.1.3). Catalysed by threonyl-tRNA synthetase: thrS (AMYT_0216).
L-Tryptophan => L-Tryptophanyl-tRNA(Trp). ATP + L-Tryptophan + tRNA(Trp) <=> AMP + Diphosphate + L-Tryptophanyl-tRNA(Trp) (R03664, EC 6.1.1.2). Catalysed by tryptophanyl-tRNA synthetase: trpS (AMYT_0403).
L-Valine => L-Valyl-tRNA(Val). ATP + L-Valine + tRNA(Val) <=> AMP + Diphosphate + L-Valyl-tRNA(Val) (R03665, EC 6.1.1.9). Catalysed by valyl-tRNA synthetase: valS (AMYT_0669).
L-Aspartate => L-Aspartyl-tRNA(Asp). tRNA(Asp) + L-Aspartate + ATP <=> L-Aspartyl-tRNA(Asp) + Diphosphate + AMP (R05577, EC 6.1.1.12). Catalysed by aspartyl-tRNA synthetase: aspS (AMYT_0993).
L-Glutamate => L-Glutamyl-tRNA(Glu). tRNA(Glu) + L-Glutamate + ATP <=> L-Glutamyl-tRNA(Glu) + Diphosphate + AMP (R05578, EC 6.1.1.17). Catalysed by glutamyl-tRNA synthetase: gltX2 (AMYT_0048), gltX1 (AMYT_1465).
L-Serine => L-Seryl-tRNA(Sec). ATP + L-Serine + tRNA(Sec) <=> AMP + Diphosphate + L-Seryl-tRNA(Sec) (R08218, EC 6.1.1.11). Catalysed by seryl-tRNA synthetase: serS.
L-Seryl-tRNA(Sec) => L-Selenocysteinyl-tRNA(Sec). L-Seryl-tRNA(Sec) + Selenophosphoric acid <=> L-Selenocysteinyl-tRNA(Sec) + Orthophosphate (R08219, EC 2.9.1.1). Catalysed by L-seryl-tRNA(Ser) seleniumtransferase: selA (AMYT_1101).

Other genes on the map
AMYT_0173: tRNA-Ala [K14218]
AMYT_0271: tRNA-Ala [K14218]
AMYT_2004: tRNA-Ala [K14218]
AMYT_2039: tRNA-Ala [K14218]
AMYT_2320: tRNA-Ala [K14218]
AMYT_2712: tRNA-Ala [K14218]
AMYT_0114: tRNA-Arg [K14219]
AMYT_0265: tRNA-Arg [K14219]
AMYT_0268: tRNA-Arg [K14219]
AMYT_1940: tRNA-Asn [K14220]
AMYT_1941: tRNA-Asn [K14220]
AMYT_1942: tRNA-Asn [K14220]
AMYT_0609: tRNA-Asp [K14221]
AMYT_0613: tRNA-Asp [K14221]
AMYT_0617: tRNA-Asp [K14221]
AMYT_2539: tRNA-Cys [K14222]
AMYT_1444: tRNA-Gln [K14223]
AMYT_1449: tRNA-Gln [K14223]
AMYT_2008: tRNA-Gln [K14223]
AMYT_0608: tRNA-Glu [K14224]
AMYT_0611: tRNA-Glu [K14224]
AMYT_0615: tRNA-Glu [K14224]
AMYT_0619: tRNA-Glu [K14224]
AMYT_1299: tRNA-Glu [K14224]
AMYT_0267: tRNA-Gly [K14225]
AMYT_2012: tRNA-Gly [K14225]
AMYT_2013: tRNA-Gly [K14225]
AMYT_2297: tRNA-Gly [K14225]
AMYT_0264: tRNA-His [K14226]
AMYT_0172: tRNA-Ile [K14227]
AMYT_0270: tRNA-Ile [K14227]
AMYT_2005: tRNA-Ile [K14227]
AMYT_2040: tRNA-Ile [K14227]
AMYT_2321: tRNA-Ile [K14227]
AMYT_2713: tRNA-Ile [K14227]
AMYT_0266: tRNA-Leu [K14228]
AMYT_0695: tRNA-Leu [K14228]
AMYT_1179: tRNA-Leu [K14228]
AMYT_1649: tRNA-Leu [K14228]
AMYT_2542: tRNA-Leu [K14228]
AMYT_0612: tRNA-Lys [K14229]
AMYT_0616: tRNA-Lys [K14229]
AMYT_0620: tRNA-Lys [K14229]
AMYT_1446: tRNA-Met [K14230]
AMYT_1448: tRNA-Met [K14230]
AMYT_2010: tRNA-Met [K14230]
AMYT_2011: tRNA-Met [K14230]
AMYT_2014: tRNA-Met [K14230]
AMYT_1180: tRNA-Phe [K14231]
AMYT_2300: tRNA-Phe [K14231]
AMYT_0263: tRNA-Pro [K14232]
AMYT_2015: tRNA-Ser [K14233]
AMYT_2541: tRNA-Ser [K14233]
AMYT_1445: tRNA-Thr [K14234]
AMYT_2009: tRNA-Thr [K14234]
AMYT_2299: tRNA-Thr [K14234]
AMYT_2294: tRNA-Trp [K14235]
AMYT_1181: tRNA-Tyr [K14236]
AMYT_2298: tRNA-Tyr [K14236]
AMYT_0610: tRNA-Val [K14237]
AMYT_0614: tRNA-Val [K14237]
AMYT_0618: tRNA-Val [K14237]
selC (AMYT_1102): tRNA-Sec [K14238]

The pathway described above: Aminoacyl-tRNA biosynthesis - Malaciobacter mytili
KEGG pathway amyt00970
Class: Genetic Information Processing > Translation
